Nitrogen metabolism in Botrytis elliptica

Class: Energy metabolism. Proteins placed by automatic annotation (unreviewed entries).

Member: glutamate synthase (NADH) (EC 1.4.1.14). Genes: BELL_0154g00140 (A0A4Z1JRP1)
  2 L-glutamate + NAD(+) = L-glutamine + 2-oxoglutarate + NADH + H(+) [RHEA:13753]
